L-serine biosynthesis in Glycomyces buryatensis

Class: Amino-acid biosynthesis. Proteins placed by automatic annotation (unreviewed entries).

Sub-pathway: L-serine from 3-phospho-D-glycerate
Step 1 of 3: phosphoglycerate dehydrogenase (EC 1.1.1.95); 2-oxoglutarate reductase (EC 1.1.1.399). Genes: FAB82_19160 (A0A4S8Q5P6)
  (2R)-3-phosphoglycerate + NAD(+) = 3-phosphooxypyruvate + NADH + H(+) [RHEA:12641]
  (R)-2-hydroxyglutarate + NAD(+) = 2-oxoglutarate + NADH + H(+) [RHEA:49612]
Step 2 of 3: phosphoserine transaminase (EC 2.6.1.52). Genes: FAB82_10795 (A0A4S8QAQ0)
  O-phospho-L-serine + 2-oxoglutarate = 3-phosphooxypyruvate + L-glutamate [RHEA:14329]
  4-(phosphooxy)-L-threonine + 2-oxoglutarate = (R)-3-hydroxy-2-oxo-4-phosphooxybutanoate + L-glutamate [RHEA:16573]
